A KEGG organism pathway
Organism: Rufibacter tibetensis (Prokaryotes > Bacteria > Bacteroidota > Rufibacter)
Projected from a reference pathway through KEGG orthologs, so not all of it need apply to this organism.

Reaction sequence 1:
Step 1: 5-Phospho-alpha-D-ribose 1-diphosphate + L-Glutamine => 5-Phosphoribosylamine. 5-Phosphoribosylamine + Diphosphate + L-Glutamate <=> L-Glutamine + 5-Phospho-alpha-D-ribose 1-diphosphate + H2O (R01072, EC 2.4.2.14). Catalysed by amidophosphoribosyltransferase: DC20_00290.
Step 2: 5-Phosphoribosylamine => 5'-Phosphoribosylglycinamide. ATP + 5-Phosphoribosylamine + Glycine <=> ADP + Orthophosphate + 5'-Phosphoribosylglycinamide (R04144, EC 6.3.4.13). Catalysed by phosphoribosylamine---glycine ligase: DC20_12995.
Step 3: 5'-Phosphoribosylglycinamide => 5'-Phosphoribosyl-N-formylglycinamide. 10-Formyltetrahydrofolate + 5'-Phosphoribosylglycinamide <=> Tetrahydrofolate + 5'-Phosphoribosyl-N-formylglycinamide (R04325, EC 2.1.2.2). Catalysed by phosphoribosylglycinamide formyltransferase 1: DC20_04730.
Step 4: 5'-Phosphoribosyl-N-formylglycinamide => 2-(Formamido)-N1-(5'-phosphoribosyl)acetamidine. ATP + 5'-Phosphoribosyl-N-formylglycinamide + L-Glutamine + H2O <=> ADP + Orthophosphate + 2-(Formamido)-N1-(5'-phosphoribosyl)acetamidine + L-Glutamate (R04463, EC 6.3.5.3). Catalysed by phosphoribosylformylglycinamidine synthase subunit PurS: DC20_10485; phosphoribosylformylglycinamidine synthase subunit PurQ / glutaminase: DC20_10510; phosphoribosylformylglycinamidine synthase subunit PurL: DC20_04480.
Step 5: 2-(Formamido)-N1-(5'-phosphoribosyl)acetamidine => Aminoimidazole ribotide. ATP + 2-(Formamido)-N1-(5'-phosphoribosyl)acetamidine <=> ADP + Orthophosphate + Aminoimidazole ribotide (R04208, EC 6.3.3.1). Catalysed by phosphoribosylformylglycinamidine cyclo-ligase: DC20_07890.
Step 6: Aminoimidazole ribotide => 5-Carboxyamino-1-(5-phospho-D-ribosyl)imidazole. ATP + Aminoimidazole ribotide + HCO3- <=> ADP + Orthophosphate + 5-Carboxyamino-1-(5-phospho-D-ribosyl)imidazole (R07404, EC 6.3.4.18). Catalysed by 5-(carboxyamino)imidazole ribonucleotide synthase: DC20_13615.
Step 7: 5-Carboxyamino-1-(5-phospho-D-ribosyl)imidazole <=> 1-(5-Phospho-D-ribosyl)-5-amino-4-imidazolecarboxylate (R07405, EC 5.4.99.18). Catalysed by 5-(carboxyamino)imidazole ribonucleotide mutase: DC20_13620.
Step 8: 1-(5-Phospho-D-ribosyl)-5-amino-4-imidazolecarboxylate <=> 1-(5'-Phosphoribosyl)-5-amino-4-(N-succinocarboxamide)-imidazole. ATP + 1-(5-Phospho-D-ribosyl)-5-amino-4-imidazolecarboxylate + L-Aspartate <=> ADP + Orthophosphate + 1-(5'-Phosphoribosyl)-5-amino-4-(N-succinocarboxamide)-imidazole (R04591, EC 6.3.2.6). Catalysed by phosphoribosylaminoimidazole-succinocarboxamide synthase: DC20_21065.
Step 9: 1-(5'-Phosphoribosyl)-5-amino-4-(N-succinocarboxamide)-imidazole <=> 1-(5'-Phosphoribosyl)-5-amino-4-imidazolecarboxamide. 1-(5'-Phosphoribosyl)-5-amino-4-(N-succinocarboxamide)-imidazole <=> Fumarate + 1-(5'-Phosphoribosyl)-5-amino-4-imidazolecarboxamide (R04559, EC 4.3.2.2). Catalysed by adenylosuccinate lyase: DC20_01685.
Step 10: 1-(5'-Phosphoribosyl)-5-amino-4-imidazolecarboxamide => 1-(5'-Phosphoribosyl)-5-formamido-4-imidazolecarboxamide. 10-Formyltetrahydrofolate + 1-(5'-Phosphoribosyl)-5-amino-4-imidazolecarboxamide <=> Tetrahydrofolate + 1-(5'-Phosphoribosyl)-5-formamido-4-imidazolecarboxamide (R04560, EC 2.1.2.3). Catalysed by phosphoribosylaminoimidazolecarboxamide formyltransferase / IMP cyclohydrolase: DC20_04725.
Step 11: 1-(5'-Phosphoribosyl)-5-formamido-4-imidazolecarboxamide <=> IMP. IMP + H2O <=> 1-(5'-Phosphoribosyl)-5-formamido-4-imidazolecarboxamide (R01127, EC 3.5.4.10). Catalysed by phosphoribosylaminoimidazolecarboxamide formyltransferase / IMP cyclohydrolase: DC20_04725.

Reaction sequence 2:
Step 1: IMP => Xanthosine 5'-phosphate. IMP + NAD+ + H2O <=> Xanthosine 5'-phosphate + NADH + H+ (R01130, EC 1.1.1.205). Catalysed by IMP dehydrogenase: DC20_12035.
Step 2: Xanthosine 5'-phosphate => GMP. ATP + Xanthosine 5'-phosphate + Ammonia <=> AMP + Diphosphate + GMP (R01230, EC 6.3.5.2). Catalysed by GMP synthase (glutamine-hydrolysing): guaA (DC20_16580). Alternatively: ATP + Xanthosine 5'-phosphate + L-Glutamine + H2O <=> AMP + Diphosphate + GMP + L-Glutamate (R01231, EC 6.3.5.2). Catalysed by GMP synthase (glutamine-hydrolysing): guaA.
Step 3: GMP <=> GDP. ATP + GMP <=> ADP + GDP (R00332, EC 2.7.4.8). Catalysed by guanylate kinase: DC20_11485.
Step 4: GDP <=> GTP. ATP + GDP <=> ADP + GTP (R00330, EC 2.7.4.6). Catalysed by nucleoside-diphosphate kinase: DC20_11050.

Reaction sequence 3:
Step 1: IMP => N6-(1,2-Dicarboxyethyl)-AMP. GTP + IMP + L-Aspartate <=> GDP + Orthophosphate + N6-(1,2-Dicarboxyethyl)-AMP (R01135, EC 6.3.4.4). Catalysed by adenylosuccinate synthase: DC20_01720.
Step 2: N6-(1,2-Dicarboxyethyl)-AMP => AMP. N6-(1,2-Dicarboxyethyl)-AMP <=> Fumarate + AMP (R01083, EC 4.3.2.2). Catalysed by adenylosuccinate lyase: DC20_01685.
Step 3: AMP <=> ADP. ATP + AMP <=> 2 ADP (R00127, EC 2.7.4.3). Catalysed by adenylate kinase: DC20_13320.
Step 4: ADP <=> ATP. ATP + NDP <=> ADP + Nucleoside triphosphate (R00331, EC 2.7.4.6). Catalysed by nucleoside-diphosphate kinase: DC20_11050.

Reaction sequence 4:
Step 1: ADP => dADP. dADP + Thioredoxin disulfide + H2O <=> Thioredoxin + ADP (R02017, EC 1.17.4.1). Catalysed by ribonucleoside-diphosphate reductase alpha chain: DC20_09330; ribonucleoside-diphosphate reductase beta chain: DC20_09335.
Step 2: dADP <=> dATP. ATP + dADP <=> ADP + dATP (R01137, EC 2.7.4.6). Catalysed by nucleoside-diphosphate kinase: DC20_11050.
Step 3: New starting compound: GDP => dGDP. dGDP + Thioredoxin disulfide + H2O <=> GDP + Thioredoxin (R02019, EC 1.17.4.1). Catalysed by ribonucleoside-diphosphate reductase alpha chain: DC20_09330; ribonucleoside-diphosphate reductase beta chain: DC20_09335.
Step 4: dGDP <=> dGTP. ATP + dGDP <=> ADP + dGTP (R01857, EC 2.7.4.6). Catalysed by nucleoside-diphosphate kinase: DC20_11050.
Step 5: New starting compound: CDP => dCDP. dCDP + Thioredoxin disulfide + H2O <=> Thioredoxin + CDP (R02024, EC 1.17.4.1). Catalysed by ribonucleoside-diphosphate reductase alpha chain: DC20_09330; ribonucleoside-diphosphate reductase beta chain: DC20_09335.
Step 6: dCDP => dCTP. ATP + dCDP <=> ADP + dCTP (R02326, EC 2.7.4.6). Catalysed by nucleoside-diphosphate kinase: DC20_11050.
Step 7: New starting compound: UDP => dUDP. dUDP + Thioredoxin disulfide + H2O <=> Thioredoxin + UDP (R02018, EC 1.17.4.1). Catalysed by ribonucleoside-diphosphate reductase alpha chain: DC20_09330; ribonucleoside-diphosphate reductase beta chain: DC20_09335.
Step 8: dUDP => dUTP. ATP + dUDP <=> ADP + dUTP (R02331, EC 2.7.4.6). Catalysed by nucleoside-diphosphate kinase: DC20_11050.

Reaction sequence 5:
Step 1: GMP => Guanosine. GMP + H2O <=> Guanosine + Orthophosphate (R01227, EC 3.1.3.5). Catalysed by 5'-nucleotidase: DC20_03010; 5'/3'-nucleotidase: DC20_03455.
Step 2: Guanosine <=> Guanine. Guanosine + Orthophosphate <=> Guanine + alpha-D-Ribose 1-phosphate (R02147, EC 2.4.2.1). Catalysed by purine-nucleoside phosphorylase: DC20_01480.
Step 3: Guanine => Xanthine. Guanine + H2O <=> Xanthine + Ammonia (R01676, EC 3.5.4.3). Catalysed by guanine deaminase: DC20_16665.
Step 4: Xanthine => Urate. Xanthine + NAD+ + H2O <=> Urate + NADH + H+ (R02103, EC 1.17.1.4). Catalysed by xanthine dehydrogenase YagR molybdenum-binding subunit: DC20_11315; xanthine dehydrogenase YagS FAD-binding subunit: DC20_11320; xanthine dehydrogenase YagT iron-sulfur-binding subunit: DC20_11325.

Reaction sequence 6 (genes listed for only part of it):
Step 1: AMP => IMP. Reaction R00181. No gene is listed for this step.
Step 2: IMP => Inosine. IMP + H2O <=> Inosine + Orthophosphate (R01126, EC 3.1.3.5). Catalysed by 5'-nucleotidase: DC20_03010; 5'/3'-nucleotidase: DC20_03455.
Step 3: From the substrate of step 1: AMP => Adenosine. AMP + H2O <=> Adenosine + Orthophosphate (R00183, EC 3.1.3.5). Catalysed by 5'-nucleotidase: DC20_03010; 5'/3'-nucleotidase: DC20_03455.
Step 4: Adenosine => Inosine. Reaction R01560. No gene is listed for this step.
Step 5: Inosine <=> Hypoxanthine. Inosine + Orthophosphate <=> Hypoxanthine + alpha-D-Ribose 1-phosphate (R01863, EC 2.4.2.1). Catalysed by purine-nucleoside phosphorylase: DC20_01480.
Step 6: Hypoxanthine => Xanthine. Hypoxanthine + NAD+ + H2O <=> Xanthine + NADH + H+ (R01768, EC 1.17.1.4). Catalysed by xanthine dehydrogenase YagR molybdenum-binding subunit: DC20_11315; xanthine dehydrogenase YagS FAD-binding subunit: DC20_11320; xanthine dehydrogenase YagT iron-sulfur-binding subunit: DC20_11325.
Step 7: Xanthine => Urate. Reaction R02103 (DC20_11315, DC20_11320, DC20_11325), as in step 4 of reaction sequence 5.

Further reactions:
- D-Ribose 5-phosphate => 5-Phospho-alpha-D-ribose 1-diphosphate. ATP + D-Ribose 5-phosphate <=> AMP + 5-Phospho-alpha-D-ribose 1-diphosphate (R01049, EC 2.7.6.1). Catalysed by ribose-phosphate pyrophosphokinase: DC20_04370.
- AMP => Adenine. AMP + H2O <=> Adenine + D-Ribose 5-phosphate (R00182, EC 3.2.2.4). Catalysed by AMP nucleosidase: DC20_20235.
- Adenine => Hypoxanthine. Adenine + H2O <=> Hypoxanthine + Ammonia (R01244, EC 3.5.4.2). Catalysed by adenine deaminase: DC20_04865.
- Hypoxanthine => IMP. IMP + Diphosphate <=> Hypoxanthine + 5-Phospho-alpha-D-ribose 1-diphosphate (R01132, EC 2.4.2.8). Catalysed by hypoxanthine phosphoribosyltransferase: DC20_13315.
- Adenine <=> Deoxyadenosine. Deoxyadenosine + Orthophosphate <=> Adenine + 2-Deoxy-D-ribose 1-phosphate (R02557, EC 2.4.2.1). Catalysed by purine-nucleoside phosphorylase: DC20_01480.
- Deoxyadenosine => dAMP. ATP + Deoxyadenosine <=> ADP + dAMP (R02089, EC 2.7.1.76). Catalysed by deoxyadenosine/deoxycytidine kinase: DC20_02120.
- dAMP <=> dADP. ATP + dAMP <=> ADP + dADP (R01547, EC 2.7.4.3). Catalysed by adenylate kinase: DC20_13320.
- dAMP <=> Deoxyadenosine. dAMP + H2O <=> Deoxyadenosine + Orthophosphate (R02088, EC 3.1.3.5). Catalysed by 5'-nucleotidase: DC20_03010; 5'/3'-nucleotidase: DC20_03455.
- Deoxyinosine <=> Hypoxanthine. Deoxyinosine + Orthophosphate <=> Hypoxanthine + 2-Deoxy-D-ribose 1-phosphate (R02748, EC 2.4.2.1). Catalysed by purine-nucleoside phosphorylase: DC20_01480.
- Adenosine <=> Adenine. Adenosine + Orthophosphate <=> Adenine + alpha-D-Ribose 1-phosphate (R01561, EC 2.4.2.1). Catalysed by purine-nucleoside phosphorylase: DC20_01480.
- Xanthine => Xanthosine 5'-phosphate. Xanthosine 5'-phosphate + Diphosphate <=> Xanthine + 5-Phospho-alpha-D-ribose 1-diphosphate (R02142, EC 2.4.2.8). Catalysed by hypoxanthine phosphoribosyltransferase: DC20_13315.
- Xanthosine 5'-phosphate => Xanthosine. Xanthosine 5'-phosphate + H2O <=> Xanthosine + Orthophosphate (R02719, EC 3.1.3.5). Catalysed by 5'-nucleotidase: DC20_03010; 5'/3'-nucleotidase: DC20_03455.
- Xanthosine <=> Xanthine. Xanthosine + Orthophosphate <=> Xanthine + alpha-D-Ribose 1-phosphate (R02297, EC 2.4.2.1). Catalysed by purine-nucleoside phosphorylase: DC20_01480.
- ATP => 3',5'-Cyclic AMP. ATP <=> 3',5'-Cyclic AMP + Diphosphate (R00089, EC 4.6.1.1). Catalysed by adenylate cyclase: DC20_06210, DC20_18105.
- Guanine => GMP. GMP + Diphosphate <=> Guanine + 5-Phospho-alpha-D-ribose 1-diphosphate (R01229, EC 2.4.2.8). Catalysed by hypoxanthine phosphoribosyltransferase: DC20_13315.
- dGTP => dGMP. dGTP + H2O <=> dGMP + Diphosphate (R01855, EC 3.6.1.-). Catalysed by XTP/dITP diphosphohydrolase: DC20_12780.
- dGMP <=> Deoxyguanosine. dGMP + H2O <=> Deoxyguanosine + Orthophosphate (R01968, EC 3.1.3.5). Catalysed by 5'-nucleotidase: DC20_03010; 5'/3'-nucleotidase: DC20_03455.
- dGMP <=> dGDP. ATP + dGMP <=> ADP + dGDP (R02090, EC 2.7.4.8). Catalysed by guanylate kinase: DC20_11485.
- N6-Succino-2-amino-2'-deoxyadenylate => dZMP. N6-Succino-2-amino-2'-deoxyadenylate <=> dZMP + Fumarate (R12851, EC 4.3.2.2). Catalysed by adenylosuccinate lyase: DC20_01685.
- dZMP => dZDP. dZMP + ATP <=> dZDP + ADP (R12852, EC 2.7.4.8). Catalysed by guanylate kinase: DC20_11485.
- dZDP => dZTP. dZDP + ATP <=> dZTP + ADP (R12853, EC 2.7.4.6). Catalysed by nucleoside-diphosphate kinase: DC20_11050.
- Deoxyguanosine <=> Guanine. Deoxyguanosine + Orthophosphate <=> Guanine + 2-Deoxy-D-ribose 1-phosphate (R01969, EC 2.4.2.1). Catalysed by purine-nucleoside phosphorylase: DC20_01480.
- dGTP => Deoxyguanosine. dGTP + H2O <=> Deoxyguanosine + Triphosphate (R01856, EC 3.1.5.1). Catalysed by dGTPase: DC20_08925.
- GTP => Guanosine 3'-diphosphate 5'-triphosphate. ATP + GTP <=> AMP + Guanosine 3'-diphosphate 5'-triphosphate (R00429, EC 2.7.6.5). Catalysed by GTP diphosphokinase / guanosine-3',5'-bis(diphosphate) 3'-diphosphatase: DC20_01740.
- Guanosine 3'-diphosphate 5'-triphosphate <=> Guanosine 3',5'-bis(diphosphate). Guanosine 3'-diphosphate 5'-triphosphate + H2O <=> Guanosine 3',5'-bis(diphosphate) + Orthophosphate (R03409, EC 3.6.1.11, 3.6.1.40). Catalysed by exopolyphosphatase / guanosine-5'-triphosphate,3'-diphosphate pyrophosphatase: DC20_11780, DC20_20515.
- Guanosine 3',5'-bis(diphosphate) <=> GDP. Guanosine 3',5'-bis(diphosphate) + H2O <=> GDP + Diphosphate (R00336, EC 3.1.7.2). Catalysed by GTP diphosphokinase / guanosine-3',5'-bis(diphosphate) 3'-diphosphatase: DC20_01740.
- GTP => 3',5'-Cyclic GMP. GTP <=> 3',5'-Cyclic GMP + Diphosphate (R00434, EC 4.6.1.1). Catalysed by adenylate cyclase: DC20_06210, DC20_18105.
- ITP => IDP. ITP + H2O <=> IDP + Orthophosphate (R00719, EC 3.6.1.73). Catalysed by inosine/xanthosine triphosphatase: DC20_06645.
- IDP <=> ITP. ATP + IDP <=> ADP + ITP (R00722, EC 2.7.4.6). Catalysed by nucleoside-diphosphate kinase: DC20_11050.
- ITP => IMP. ITP + H2O <=> IMP + Diphosphate (R00720, EC 3.6.1.66). Catalysed by XTP/dITP diphosphohydrolase: DC20_12780.
- ADP-ribose => D-Ribose 5-phosphate. ADP-ribose + H2O <=> AMP + D-Ribose 5-phosphate (R01054, EC 3.6.1.13, 3.6.1.-). Catalysed by ADP-ribose diphosphatase: DC20_04000.
- alpha-D-Ribose 1-phosphate <=> D-Ribose 5-phosphate (R01057, EC 5.4.2.2). Catalysed by phosphoglucomutase: DC20_21110.
- XTP => Xanthosine 5'-phosphate. XTP + H2O <=> Xanthosine 5'-phosphate + Diphosphate (R02720, EC 3.6.1.66). Catalysed by XTP/dITP diphosphohydrolase: DC20_12780.
- dIDP <=> dITP. ATP + dIDP <=> ADP + dITP (R03530, EC 2.7.4.6). Catalysed by nucleoside-diphosphate kinase: DC20_11050.
- dITP => 2'-Deoxyinosine 5'-phosphate. dITP + H2O <=> 2'-Deoxyinosine 5'-phosphate + Diphosphate (R03531, EC 3.6.1.66). Catalysed by XTP/dITP diphosphohydrolase: DC20_12780.
- 3'-AMP => Adenosine. 3'-AMP + H2O <=> Adenosine + Orthophosphate (R01562, EC 3.1.3.6). Catalysed by 5'/3'-nucleotidase: DC20_03455.
- Guanosine 3'-phosphate => Guanosine. Guanosine 3'-phosphate + H2O <=> Guanosine + Orthophosphate (R02148, EC 3.1.3.6). Catalysed by 5'/3'-nucleotidase: DC20_03455.
- Sulfate => Adenylyl sulfate. ATP + Sulfate <=> Diphosphate + Adenylyl sulfate (R00529, EC 2.7.7.4). Catalysed by sulfate adenylyltransferase subunit 1: DC20_04635; sulfate adenylyltransferase subunit 2: DC20_04640.

The pathway described above: Purine metabolism - Rufibacter tibetensis
KEGG pathway rti00230
Class: Metabolism > Nucleotide metabolism

Modules complete in this genome:
- De novo purine biosynthesis, PRPP + glutamine => IMP (M00048)
- Adenine ribonucleotide biosynthesis, IMP => ADP,ATP (M00049)
- Guanine ribonucleotide biosynthesis, IMP => GDP,GTP (M00050)
- Deoxyribonucleotide biosynthesis, ADP/GDP/CDP/UDP => dATP/dGTP/dCTP/dUTP (M00053)
- PRPP biosynthesis, ribose-5P => PRPP (M00005)
- Guanine ribonucleotide degradation, GMP => Urate (M00959)
